# Aminobenzoate degradation - Catalinimonas niigatensis
KEGG pathway cnq00627
Organism: Catalinimonas niigatensis (Prokaryotes > Bacteria > Bacteroidota > Catalinimonas)
Genes are placed on KEGG's reference pathway by orthology. The organism may not use every step.
Only part of this genome's gene assignments is listed here.
Class: Metabolism > Xenobiotics biodegradation and metabolism

Reactions:
Benzoyl phosphate => Benzoate. Benzoyl phosphate + H2O <=> Benzoate + Orthophosphate (R01421, EC 3.6.1.7). Catalysed by acylphosphatase: PZB72_15830.
